Glutathione metabolism - Acinetobacter baumannii MDR-TJ
KEGG pathway abr00480
Organism: Acinetobacter baumannii MDR-TJ (Prokaryotes > Bacteria > other Gammaproteobacteria > Acinetobacter)
Genes are placed on KEGG's reference pathway by orthology. The organism may not use every step.
Class: Metabolism > Metabolism of other amino acids

## Glutathione biosynthesis, glutamate => glutathione (module M00118, complete in this genome)
Step 1: L-Glutamate => gamma-L-Glutamyl-L-cysteine. ATP + L-Glutamate + L-Cysteine <=> ADP + Orthophosphate + gamma-L-Glutamyl-L-cysteine (R00894, EC 6.3.2.2). Catalysed by glutamate---cysteine ligase: ABTJ_00113.
Step 2: gamma-L-Glutamyl-L-cysteine => Glutathione. ATP + gamma-L-Glutamyl-L-cysteine + Glycine <=> ADP + Orthophosphate + Glutathione (R00497, EC 6.3.2.3). Catalysed by glutathione synthase: ABTJ_00143.

## Further reactions
5-Oxoproline => L-Glutamate. ATP + 5-Oxoproline + 2 H2O <=> ADP + Orthophosphate + L-Glutamate (R00251, EC 3.5.2.9). Catalysed by 5-oxoprolinase (ATP-hydrolysing) subunit A: ABTJ_02442.
Glutathione => Glutathione disulfide. Hydrogen peroxide + 2 Glutathione <=> Glutathione disulfide + 2 H2O (R00274, EC 1.11.1.9). Catalysed by glutathione peroxidase: ABTJ_02201, ABTJ_03647.
Glutathione => Cys-Gly + L-Glutamate. Glutathione + H2O <=> Cys-Gly + L-Glutamate (R00494, EC 3.4.19.13). Catalysed by gamma-glutamyltranspeptidase / glutathione hydrolase: ABTJ_02902.
Cys-Gly => Glycine + L-Cysteine. Cys-Gly + H2O <=> L-Cysteine + Glycine (R00899, EC 3.4.11.1, 3.4.11.2, 3.4.13.-). Catalysed by leucyl aminopeptidase: ABTJ_03545; aminopeptidase N: ABTJ_01452; dipeptidase D: ABTJ_01246.
Glutathione + L-Amino acid => (5-L-Glutamyl)-L-amino acid + Cys-Gly. Glutathione + L-Amino acid <=> Cys-Gly + (5-L-Glutamyl)-L-amino acid (R01262, EC 2.3.2.2). Catalysed by gamma-glutamyltranspeptidase / glutathione hydrolase: ABTJ_02902.
RX + Glutathione => R-S-Glutathione. RX + Glutathione <=> Halide + R-S-Glutathione (R03522, EC 2.5.1.18). Catalysed by glutathione S-transferase: ABTJ_00021, ABTJ_00568, ABTJ_01453, ABTJ_02180, ABTJ_02259, ABTJ_02529, ABTJ_02532, ABTJ_03371, ABTJ_03667.
R-S-Glutathione => R-S-Cysteinylglycine + L-Glutamate. R-S-Glutathione + H2O <=> R-S-Cysteinylglycine + L-Glutamate (R03916, EC 2.3.2.2). Catalysed by gamma-glutamyltranspeptidase / glutathione hydrolase: ABTJ_02902.
R-S-Cysteinylglycine => S-Substituted L-cysteine + Glycine. R-S-Cysteinylglycine + H2O <=> S-Substituted L-cysteine + Glycine (R04951, EC 3.4.11.1, 3.4.11.2, 3.4.13.-). Catalysed by leucyl aminopeptidase: ABTJ_03545; aminopeptidase N: ABTJ_01452; dipeptidase D: ABTJ_01246.
NADP+ => NADPH. Isocitrate + NADP+ <=> 2-Oxoglutarate + CO2 + NADPH + H+ (R00267, EC 1.1.1.42). Catalysed by isocitrate dehydrogenase: ABTJ_01028, ABTJ_01030.

## Compounds on the reference map, across all species
NADPH; NADP+; Acetyl-CoA; L-Glutamate; Glycine; Glutathione; Ascorbate; L-Ornithine; L-Cysteine; Glutathione disulfide; Putrescine; L-Amino acid; Spermidine; gamma-L-Glutamyl-L-cysteine; Spermine; RX; Cys-Gly; Cadaverine; 5-Oxoproline; Trypanothione; R-S-Glutathione; Trypanothione disulfide; Bis-gamma-glutamylcystine; (5-L-Glutamyl)-L-amino acid; Dehydroascorbate; S-Substituted L-cysteine; S-Substituted N-acetyl-L-cysteine; R-S-Cysteinylglycine; Glutathionylspermidine; Glutathionylspermine; Bis(glutathionyl)spermine; Bis(glutathionyl)spermine disulfide; Aminopropylcadaverine; Glutathionylaminopropylcadaverine; Homotrypanothione; Homotrypanothione disulfide; Tryparedoxin; Tryparedoxin disulfide

## Modules complete in this genome
Glutathione biosynthesis, glutamate => glutathione (M00118)

## Related pathways
Arginine biosynthesis; Alanine, aspartate and glutamate metabolism; Cysteine and methionine metabolism; Taurine and hypotaurine metabolism; Cyanoamino acid metabolism
